# RNA processing > RNA surveillance > mRNA deadenylation-dependent decay > exoribonuclease (XRN4)

Organism: Amborella trichopoda
Source: MapMan bin assignment (PLAZA 5.0)

Genes assigned to this bin (1):
- ATR0697G262

Identifier: 16.4.2.3
Parent bin: RNA processing > RNA surveillance > mRNA deadenylation-dependent decay
